L-kynurenine degradation in Pseudobacter ginsenosidimutans

Class: Amino-acid degradation. Proteins placed by automatic annotation (unreviewed entries).

Sub-pathway: L-alanine and anthranilate from L-kynurenine
Step 1 of 1: kynureninase (EC 3.7.1.3). Genes: kynU (EV199_5454, A0A4Q7MKG3)
  L-kynurenine + H2O = anthranilate + L-alanine + H(+) [RHEA:16813]
  3-hydroxy-L-kynurenine + H2O = 3-hydroxyanthranilate + L-alanine + H(+) [RHEA:25143]
